A KEGG organism pathway
Organism: Xylanimonas allomyrinae (Prokaryotes > Bacteria > Actinomycetota > Xylanimonas)
The steps and any description are KEGG's general ones. This genome's genes are matched to them by orthology.
Only part of this genome's gene assignments is listed here.

Genes:
- secA (ET495_08795): preprotein translocase subunit SecA [K03070; EC 7.4.2.8]
- secD (ET495_05150): preprotein translocase subunit SecD [K03072]
- secE (ET495_15715): preprotein translocase subunit SecE [K03073]
- secF (ET495_05145): preprotein translocase subunit SecF [K03074]
- secG (ET495_03910): preprotein translocase subunit SecG [K03075]
- secY (ET495_15895): preprotein translocase subunit SecY [K03076]
- ET495_02005: signal recognition particle protein [K03106; EC 3.6.5.4]
- ftsY (ET495_01985): fused signal recognition particle receptor [K03110]
- tatA (ET495_04630): sec-independent protein translocase protein TatA [K03116]
- tatC (ET495_04635): sec-independent protein translocase protein TatC [K03118]
- yajC (ET495_05155): preprotein translocase subunit YajC [K03210]

Name of this pathway: Bacterial secretion system - Xylanimonas allomyrinae
KEGG pathway xyl03070
Class: Environmental Information Processing > Membrane transport
